Pathway: One carbon pool by folate - Neisseria mucosa FDAARGOS_260
KEGG pathway nsi00670
Organism: Neisseria mucosa FDAARGOS_260 (Prokaryotes > Bacteria > Betaproteobacteria > Neisseria)
Derived from the reference map by orthology, which does not show that the pathway is active here.
Class: Metabolism > Metabolism of cofactors and vitamins

## C1-unit interconversion, prokaryotes (module M00140, complete in this genome)
1. Tetrahydrofolate <=> 5,10-Methylenetetrahydrofolate. 5,10-Methylenetetrahydrofolate + Glycine + H2O <=> Tetrahydrofolate + L-Serine (R00945, EC 2.1.2.1). Catalysed by glycine hydroxymethyltransferase: glyA (A6J88_11870).
2. 5,10-Methylenetetrahydrofolate <=> 5,10-Methenyltetrahydrofolate. 5,10-Methylenetetrahydrofolate + NADP+ <=> 5,10-Methenyltetrahydrofolate + NADPH (R01220, EC 1.5.1.5). Catalysed by methylenetetrahydrofolate dehydrogenase (NADP+) / methenyltetrahydrofolate cyclohydrolase: A6J88_01395.
3. 5,10-Methenyltetrahydrofolate <=> 10-Formyltetrahydrofolate. 5,10-Methenyltetrahydrofolate + H2O <=> 10-Formyltetrahydrofolate + H+ (R01655, EC 3.5.4.9). Catalysed by methylenetetrahydrofolate dehydrogenase (NADP+) / methenyltetrahydrofolate cyclohydrolase: A6J88_01395.
4. 10-Formyltetrahydrofolate <=> Tetrahydrofolate. Tetrahydrofolate + Formate + ATP <=> ADP + Orthophosphate + 10-Formyltetrahydrofolate (R00943, EC 6.3.4.3). Catalysed by formate--tetrahydrofolate ligase: A6J88_00865.

## Further reactions
- Tetrahydrofolate <=> 5,10-Methylenetetrahydrofolate. [Protein]-S8-aminomethyldihydrolipoyllysine + Tetrahydrofolate <=> Dihydrolipoylprotein + 5,10-Methylenetetrahydrofolate + Ammonia (R04125, EC 2.1.2.10). Catalysed by glycine cleavage system T protein (aminomethyltransferase): gcvT (A6J88_06460).
- 5,10-Methylenetetrahydrofolate <=> Dihydrofolate. dUMP + 5,10-Methylenetetrahydrofolate <=> Dihydrofolate + dTMP (R02101, EC 2.1.1.45). Catalysed by thymidylate synthase: A6J88_05900.
- Dihydrofolate <=> Tetrahydrofolate. Tetrahydrofolate + NAD+ <=> Dihydrofolate + NADH + H+ (R00936, EC 1.5.1.3). Catalysed by dihydrofolate reductase: A6J88_03480.
- Dihydrofolate <=> Tetrahydrofolate. Tetrahydrofolate + NADP+ <=> Dihydrofolate + NADPH + H+ (R00939, EC 1.5.1.3). Catalysed by dihydrofolate reductase: A6J88_03480.
- 5,10-Methylenetetrahydrofolate => 5-Methyltetrahydrofolate. 5-Methyltetrahydrofolate + NAD+ <=> 5,10-Methylenetetrahydrofolate + NADH + H+ (R07168, EC 1.5.1.54). Catalysed by methylenetetrahydrofolate reductase (NADH): A6J88_08300.
- 5,10-Methenyltetrahydrofolate => Folinic acid. Folinic acid <=> 5,10-Methenyltetrahydrofolate + H2O (R02300, EC 2.1.2.10). Catalysed by glycine cleavage system T protein (aminomethyltransferase): gcvT.
- Folinic acid => 5,10-Methenyltetrahydrofolate. ATP + Folinic acid + H+ <=> ADP + Orthophosphate + 5,10-Methenyltetrahydrofolate (R02301, EC 6.3.3.2). Catalysed by 5-formyltetrahydrofolate cyclo-ligase: A6J88_04325.
- 5,10-Methenyltetrahydrofolate => Tetrahydrofolate. 5'-Phosphoribosylglycinamide + 5,10-Methenyltetrahydrofolate + H2O <=> 5'-Phosphoribosyl-N-formylglycinamide + Tetrahydrofolate (R04326, EC 2.1.2.2). Catalysed by phosphoribosylglycinamide formyltransferase 1: A6J88_11675.
- 10-Formyltetrahydrofolate => Tetrahydrofolate. L-Methionyl-tRNA + 10-Formyltetrahydrofolate <=> Tetrahydrofolate + N-Formylmethionyl-tRNA (R03940, EC 2.1.2.9). Catalysed by methionyl-tRNA formyltransferase: A6J88_03995, A6J88_04740.
- 10-Formyltetrahydrofolate <=> Tetrahydrofolate. 10-Formyltetrahydrofolate + 5'-Phosphoribosylglycinamide <=> Tetrahydrofolate + 5'-Phosphoribosyl-N-formylglycinamide (R04325, EC 2.1.2.2). Catalysed by phosphoribosylglycinamide formyltransferase 1: A6J88_11675.
- 10-Formyltetrahydrofolate <=> Tetrahydrofolate. 10-Formyltetrahydrofolate + 1-(5'-Phosphoribosyl)-5-amino-4-imidazolecarboxamide <=> Tetrahydrofolate + 1-(5'-Phosphoribosyl)-5-formamido-4-imidazolecarboxamide (R04560, EC 2.1.2.3). Catalysed by phosphoribosylaminoimidazolecarboxamide formyltransferase / IMP cyclohydrolase: purH (A6J88_05530).
- Folate => Tetrahydrofolate. Tetrahydrofolate + 2 NAD+ <=> Folate + 2 NADH + 2 H+ (R00937, EC 1.5.1.3). Catalysed by dihydrofolate reductase: A6J88_03480.
- Folate => Tetrahydrofolate. Tetrahydrofolate + 2 NADP+ <=> Folate + 2 NADPH + 2 H+ (R00940, EC 1.5.1.3). Catalysed by dihydrofolate reductase: A6J88_03480.
- Folate <=> Dihydrofolate. Dihydrofolate + NAD+ <=> Folate + NADH + H+ (R02235, EC 1.5.1.3). Catalysed by dihydrofolate reductase: A6J88_03480.
- Folate <=> Dihydrofolate. Dihydrofolate + NADP+ <=> Folate + NADPH + H+ (R02236, EC 1.5.1.3). Catalysed by dihydrofolate reductase: A6J88_03480.

## Modules complete in this genome
- Tetrahydrofolate biosynthesis, GTP => THF (M00126)
- C1-unit interconversion, prokaryotes (M00140)
- Glycine cleavage system (M00621)
